starch degradation II

Organism: Carica papaya
Source: PapayaCyc enzyme list, placed on PMN pathways by enzyme name (computationally predicted pathway/genome database)

Identifier: PWY-6724
Synonyms: starch mobilization in chloroplast stroma; transitory starch degradation in chloroplast stroma; starch degradation in chloroplast stroma
Pathway class: Starch Degradation
Linked pathways: starch -> starch biosynthesis; D-GLUCOSE -> to cytosol -> sucrose biosynthesis I (from photosynthesis)
Evidence in the reference record: computational, experimental
References: PMID 12508068, 10907795, 15286293, 20443193, 11468361, 9750347, 9761796, 11359613, 12508060, 10652124, 20192737, 17631522, 20018599, 19141707

Summary (from the reference record of this pathway):
General Background Plants accumulate and mobilize starch in both photosynthetic tissue (leaves) and non-photosynthetic storage tissues (such as tuber and seed endosperm). In leaves, starch is synthesized during the light period and is degraded during the dark period. In storage tissues, starch is degraded during tuber sprouting and seed germinating. Except for seed endosperm where starch degradation occurs in an acellular tissue, starch degradation generally occurs in the plastids (chloroplast of leaves and amyloplast of tubers) where starch accumulates. Isoforms of the starch degradation enzymes are also found and in many cases abundant in extra-plastidic subcellular locations in leaves and tubers. Their physiological functions are not well understood [PMID 20192737]. About This Pathway In leaves, starch biosynthesis leads to the formation of granules in the chloroplast stroma during the light period and the granules are degraded during the dark period. The starch granules have very complex structures. Starch is composed of two different polyglucan chains, amylopectins and α-amyloses. The amylopectin chains form double helices that are tightly packed in layers of crystalline lamellae. Starch degradation must proceed from the outside of these granules and requires the disruption of the tight association between amylopectin chains [PMID 20192737]. Recent work has helped to reveal multiple enzymes that are involved in making the exterior polyglucan chains on the starch polymers more accessible to hydrolytic degradation. Notably, in Arabidopsis two enzymes, glucan, water dikinase (GWD) [PMID 16914145, 17666166] and phosphoglucan, water dikinase (PWD) [PMID 15686522, 15618411] sequentially catalyze the addition of phosphate to the C6 and then the C3 residues of glucosyl residues in the amylopectin chains to move them from an insoluble to a soluble state [PMID 19325165, 20192737]. The SEX4 glucan phosphatase can help to make these soluble chains better substrates for the hydrolytic activity of β-amylases by removing the phosphates residues [PMID 20192737]. β-amylases such as BAM3 remove maltose units from the α-1,4-linked unbranched chains of the amylopectin. Maltose is then transported out of the chloroplast for inclusion in various cytosolic sugar metabolism pathways. As BAM3 and other chloroplastic β-amylases release maltose from the exposed chains, they eventually encounter branch points introduced by α-1,6-linked glucosyl residues. Glucoses linked in this manner are not substrates for β-amylases so these enzymes cannot act on the exposed chains again until a debranching enzyme, such as isoamylase 3 (ISA3) removes the α-1,6 linkages. Chloroplastic β-amylases can then continue to release maltose units for export. Malto-oligosaccharide chains containing fewer than four glucosyl residues can be acted on by DPE1 or other chloroplastic disproportionating enzymes to release glucose. This glucose is also be transported to the cytosol for use in sugar metabolism [PMID 20192737]. Though it is not depicted in this pathway, Chloroplastic β-amylases enzymes also likey act on any α-1,4-linked-malto-oligosaccharide chains that are free in the stroma that contain at least four glucose residues [PMID 20192737]. In some species, including Chlamydomonas reinhardtii [PMID 17018036]and Oryza sativa (rice) [PMID 18621947], the malto-oligosaccharides may also be broken down to α-D-glucose 1-phosphate by malto-oligosaccharide phosphorylase enzymes (see reaction). Although a chloroplastic enzyme with this activity can be found in Arabidopsis (PHS1), there is no evidence that it actually participates in starch degradation in that species [PMID 15173560]. In general, the potential in planta role of these enzymes in starch degradation remains a matter of on-going debate and investigation [PMID 20192737].

Reaction steps:
1. starch + n ATP + n H2O => a 6-phosphogluco-amylopectin + n AMP + n phosphate (EC 2.7.9.4; RXN-12203)
   no enzyme is linked to this step in the database
2. a 6-phosphogluco-amylopectin + n ATP + n H2O => a 6-phosphogluco-3-phosphogluco-amylopectin + n AMP + n phosphate (EC 2.7.9.5; RXN-12204)
   enzyme: 6-phosphoglucan starch, water dikinase, encoded by EVM.TU.SUPERCONTIG_163.14, EVM.TU.SUPERCONTIG_8.311
3. a 6-phosphogluco-3-phosphogluco-amylopectin + n H2O => an exposed unphosphorylated, unbranched malto-oligosaccharide tail on amylopectin + n phosphate (EC 3.1.3; RXN-12277)
   enzyme: 6-phosophogluco-3-phosphogluco-starch phosphatase, encoded by EVM.TU.SUPERCONTIG_215.12, EVM.TU.SUPERCONTIG_128.70
4. a 6-phosphogluco-amylopectin + n H2O => an exposed unphosphorylated, unbranched malto-oligosaccharide tail on amylopectin + n phosphate (EC 3.1.3; RXN-12276)
   enzyme: 6-phosophogluco-starch phosphatase, encoded by EVM.TU.SUPERCONTIG_215.12, EVM.TU.SUPERCONTIG_128.70
   follows step 1
5. an exposed unphosphorylated, unbranched malto-oligosaccharide tail on amylopectin + n H2O => maltose + an exposed unphosphorylated, (α-1,6)-branched malto-oligosaccharide tail on amylopectin (EC 3.2.1.2; RXN-12279)
   no enzyme is linked to this step in the database
   follows step 3
6. an exposed unphosphorylated, (α-1,6)-branched malto-oligosaccharide tail on amylopectin + n H2O => amylopectin + n linear malto-oligosaccharide (EC 3.2.1.68; RXN-12280)
   no enzyme is linked to this step in the database
   follows step 7
7. a linear malto-oligosaccharide + H2O => a linear malto-oligosaccharide + maltose (EC 3.2.1.2; RXN-12384)
   no enzyme is linked to this step in the database
8. a glucan + maltotriose <=> a glucan + D-glucopyranose (EC 2.4.1.25; RXN-12391)
   no enzyme is linked to this step in the database
9. an exposed unphosphorylated, unbranched malto-oligosaccharide tail on amylopectin + n H2O => amylopectin + maltose (EC 3.2.1.2; RXN-12278)
   no enzyme is linked to this step in the database
   follows step 3, 4

Genes (4): EVM.TU.SUPERCONTIG_163.14, EVM.TU.SUPERCONTIG_8.311, EVM.TU.SUPERCONTIG_215.12, EVM.TU.SUPERCONTIG_128.70
